L-leucine biosynthesis in Pseudonocardia kunmingensis

Class: Amino-acid biosynthesis. Proteins placed by automatic annotation (unreviewed entries).

Sub-pathway: L-leucine from 3-methyl-2-oxobutanoate
Step 1 of 4: 2-isopropylmalate synthase (EC 2.3.3.13). Genes: leuA (FB558_6738, A0A543DAZ5), leuA (FB558_1717, A0A543E037)
  3-methyl-2-oxobutanoate + acetyl-CoA + H2O = (2S)-2-isopropylmalate + CoA + H(+) [RHEA:21524]
Step 2 of 4: 3-isopropylmalate dehydratase (EC 4.2.1.33). Genes: FB558_3819 (A0A543DPJ7), leuC (FB558_3820, A0A543DPJ9), leuC (FB558_1621, A0A543DZU0), leuD (FB558_1620, A0A543DZY0)
  (2R,3S)-3-isopropylmalate = (2S)-2-isopropylmalate [RHEA:32287]
Step 3 of 4: 3-isopropylmalate dehydrogenase (EC 1.1.1.85). Genes: leuB (FB558_1638, A0A543E047)
  (2R,3S)-3-isopropylmalate + NAD(+) = 4-methyl-2-oxopentanoate + CO2 + NADH [RHEA:32271]
Step 4 of 4: branched-chain-amino-acid transaminase (EC 2.6.1.42). Genes: FB558_3464 (A0A543DNN2)
  L-isoleucine + 2-oxoglutarate = (S)-3-methyl-2-oxopentanoate + L-glutamate [RHEA:24801]
  L-leucine + 2-oxoglutarate = 4-methyl-2-oxopentanoate + L-glutamate [RHEA:18321]
  L-valine + 2-oxoglutarate = 3-methyl-2-oxobutanoate + L-glutamate [RHEA:24813]
